UDP-alpha-D-glucuronate biosynthesis in Roseibium marinum

Class: Nucleotide-sugar biosynthesis. Proteins placed by automatic annotation (unreviewed entries).

Sub-pathway: UDP-alpha-D-glucuronate from UDP-alpha-D-glucose
Step 1 of 1: UDP-glucose 6-dehydrogenase (EC 1.1.1.22). Genes: CLV41_10359 (A0A2S3UX27)
  UDP-alpha-D-glucose + 2 NAD(+) + H2O = UDP-alpha-D-glucuronate + 2 NADH + 3 H(+) [RHEA:23596]
